A KEGG organism pathway
Organism: Luteimicrobium xylanilyticum (Prokaryotes > Bacteria > Actinomycetota > Luteimicrobium)
Projected from a reference pathway through KEGG orthologs, so not all of it need apply to this organism.

Genes:
  KDY119_00471: DNA-(apurinic or apyrimidinic site) lyase [K10773; EC 3.2.2.-, 4.2.99.18]
  KDY119_03732: Uracil-DNA glycosylase [K03648; EC 3.2.2.27]
  mutY (KDY119_02967): Adenine glycosylase [K03575; EC 3.2.2.31]
  KDY119_01562: DNA-3-methyladenine glycosylase II [K03652; EC 3.2.2.21]
  mutM (KDY119_01420): DNA-formamidopyrimidine glycosylase [K10563; EC 3.2.2.23, 4.2.99.18]
  KDY119_02350: DNA-formamidopyrimidine glycosylase [K10563; EC 3.2.2.23, 4.2.99.18]
  KDY119_01295: Endonuclease 8 [K05522; EC 3.2.2.-, 4.2.99.18]
  KDY119_01459: putative endonuclease 8 [K05522; EC 3.2.2.-, 4.2.99.18]
  alkA (KDY119_03488): DNA-3-methyladenine glycosylase II [K01247; EC 3.2.2.21]
  KDY119_00945: DNA-3-methyladenine glycosylase II [K13529; EC 3.2.2.21]
  KDY119_03672: DNA-3-methyladenine glycosylase I [K01246; EC 3.2.2.20]
  KDY119_03641: Uracil-DNA glycosylase [K21929; EC 3.2.2.27]
  KDY119_03248: Exodeoxyribonuclease III [K01142; EC 3.1.11.2]
  xthA (KDY119_00978): Exodeoxyribonuclease III [K01142; EC 3.1.11.2]
  KDY119_00301: Deoxyribonuclease IV [K01151; EC 3.1.21.2]
  polA (KDY119_01715): DNA-directed DNA polymerase [K02335; EC 2.7.7.7]
  ligA (KDY119_02421): DNA ligase (NAD(+)) [K01972; EC 6.5.1.2]

Name of this pathway: Base excision repair - Luteimicrobium xylanilyticum
KEGG pathway lxl03410
Class: Genetic Information Processing > Replication and repair

Base excision repair (BER) is the predominant DNA damage repair pathway for the processing of small base lesions, derived from oxidation and alkylation damages. BER is normally defined as DNA repair initiated by lesion-specific DNA glycosylases and completed by either of the two sub-pathways: short-patch BER where only one nucleotide is replaced and long-patch BER where 2-13 nucleotides are replaced. Each sub-pathway of BER relies on the formation of protein complexes that assemble at the site of the DNA lesion and facilitate repair in a coordinated fashion. This process of complex formation appears to provide an increase in specificity and efficiency to the BER pathway, thereby facilitating the maintenance of genome integrity by preventing the accumulation of highly toxic repair intermediates.
